# Fatty acid biosynthesis - Rhodoluna sp. KAS3
KEGG pathway rhok00061
Organism: Rhodoluna sp. KAS3 (Prokaryotes > Bacteria > Actinomycetota > Rhodoluna)
Derived from the reference map by orthology, which does not show that the pathway is active here.
Only part of this genome's gene assignments is listed here.
Class: Metabolism > Lipid metabolism

## Reactions
- Acetoacetyl-[acp] <=> (3R)-3-Hydroxybutanoyl-[acyl-carrier protein]. (3R)-3-Hydroxybutanoyl-[acyl-carrier protein] + NADP+ <=> Acetoacetyl-[acp] + NADPH + H+ (R04533, EC 1.1.1.100). Catalysed by 3-oxoacyl-[acyl-carrier protein] reductase: RKAS3_05560.
- 3-Oxohexanoyl-[acp] <=> (3R)-3-Hydroxyhexanoyl-[acyl-carrier protein]. (3R)-3-Hydroxyhexanoyl-[acyl-carrier protein] + NADP+ <=> 3-Oxohexanoyl-[acp] + NADPH + H+ (R04953, EC 1.1.1.100). Catalysed by 3-oxoacyl-[acyl-carrier protein] reductase: RKAS3_05560.
- 3-Oxooctanoyl-[acp] <=> (3R)-3-Hydroxyoctanoyl-[acyl-carrier protein]. (3R)-3-Hydroxyoctanoyl-[acyl-carrier protein] + NADP+ <=> 3-Oxooctanoyl-[acp] + NADPH + H+ (R04536, EC 1.1.1.100). Catalysed by 3-oxoacyl-[acyl-carrier protein] reductase: RKAS3_05560.
- 3-Oxodecanoyl-[acp] <=> (3R)-3-Hydroxydecanoyl-[acyl-carrier protein]. (3R)-3-Hydroxydecanoyl-[acyl-carrier protein] + NADP+ <=> 3-Oxodecanoyl-[acp] + NADPH (R04534, EC 1.1.1.100). Catalysed by 3-oxoacyl-[acyl-carrier protein] reductase: RKAS3_05560.
- 3-Oxododecanoyl-[acp] <=> (3R)-3-Hydroxydodecanoyl-[acyl-carrier protein]. (3R)-3-Hydroxydodecanoyl-[acyl-carrier protein] + NADP+ <=> 3-Oxododecanoyl-[acp] + NADPH + H+ (R04964, EC 1.1.1.100). Catalysed by 3-oxoacyl-[acyl-carrier protein] reductase: RKAS3_05560.
- 3-Oxotetradecanoyl-[acp] <=> (3R)-3-Hydroxytetradecanoyl-[acyl-carrier protein]. (3R)-3-Hydroxytetradecanoyl-[acyl-carrier protein] + NADP+ <=> 3-Oxotetradecanoyl-[acp] + NADPH + H+ (R04566, EC 1.1.1.100). Catalysed by 3-oxoacyl-[acyl-carrier protein] reductase: RKAS3_05560.
- 3-Oxohexadecanoyl-[acp] <=> (3R)-3-Hydroxypalmitoyl-[acyl-carrier protein]. (3R)-3-Hydroxypalmitoyl-[acyl-carrier protein] + NADP+ <=> 3-Oxohexadecanoyl-[acp] + NADPH + H+ (R04543, EC 1.1.1.100). Catalysed by 3-oxoacyl-[acyl-carrier protein] reductase: RKAS3_05560.
- Hexadecanoic acid => Palmitoyl-CoA. ATP + Hexadecanoic acid + CoA <=> AMP + Palmitoyl-CoA + Diphosphate (R01280, EC 6.2.1.3). Catalysed by long-chain-fatty-acid---CoA ligase: RKAS3_04810.
- 3-Oxoacyl-[acyl-carrier protein] <=> (3R)-3-Hydroxyacyl-[acyl-carrier protein]. (3R)-3-Hydroxyacyl-[acyl-carrier protein] + NADP+ <=> 3-Oxoacyl-[acyl-carrier protein] + NADPH + H+ (R02767, EC 1.1.1.100). Catalysed by 3-oxoacyl-[acyl-carrier protein] reductase: RKAS3_05560.
- 3-Oxostearoyl-[acp] <=> (3R)-3-Hydroxyoctadecanoyl-[acyl-carrier protein]. 3-Oxostearoyl-[acp] + NADPH + H+ <=> (3R)-3-Hydroxyoctadecanoyl-[acyl-carrier protein] + NADP+ (R07763, EC 1.1.1.100). Catalysed by 3-oxoacyl-[acyl-carrier protein] reductase: RKAS3_05560.
- Long-chain fatty acid => Long-chain acyl-CoA. ATP + Long-chain fatty acid + CoA <=> AMP + Diphosphate + Long-chain acyl-CoA (R00390, EC 6.2.1.3). Catalysed by long-chain-fatty-acid---CoA ligase: RKAS3_04810.

## Modules complete in this genome
- beta-Oxidation, acyl-CoA synthesis (M00086)
